Hexose metabolism in Halanaerobium kushneri

Class: Carbohydrate metabolism. Proteins placed by automatic annotation (unreviewed entries).

Member: aldose 1-epimerase (EC 5.1.3.3). Genes: SAMN05421834_1412 (A0A1N7C5B7)
  alpha-D-glucose = beta-D-glucose [RHEA:10264]
